A KEGG organism pathway
Organism: Lactobacillus kullabergensis (Prokaryotes > Bacteria > Bacilli > Lactobacillus)
The steps and any description are KEGG's general ones. This genome's genes are matched to them by orthology.
Only part of this genome's gene assignments is listed here.

[Reactions]
  1-Acyl-sn-glycerol 3-phosphate => Phosphatidate. Phosphatidate + CoA <=> 1-Acyl-sn-glycerol 3-phosphate + Acyl-CoA (R02241, EC 2.3.1.51). Catalysed by 1-acyl-sn-glycerol-3-phosphate acyltransferase: DKL58_05580.
  Glycerol => sn-Glycerol 3-phosphate. ATP + Glycerol <=> ADP + sn-Glycerol 3-phosphate (R00847, EC 2.7.1.30). Catalysed by glycerol kinase: glpK (DKL58_03725), glpK (DKL58_08780).
  Acyl phosphate + sn-Glycerol 3-phosphate => 1-Acyl-sn-glycerol 3-phosphate. Acyl phosphate + sn-Glycerol 3-phosphate <=> 1-Acyl-sn-glycerol 3-phosphate + Orthophosphate (R12241, EC 2.3.1.275). Catalysed by acyl phosphate:glycerol-3-phosphate acyltransferase: plsY (DKL58_04615), DKL58_07910.
  1,2-Diacyl-sn-glycerol => Phosphatidate. ATP + 1,2-Diacyl-sn-glycerol <=> ADP + Phosphatidate (R02240, EC 2.7.1.107). Catalysed by diacylglycerol kinase (ATP): DKL58_02780.
  1,2-Diacyl-sn-glycerol => 3-D-Glucosyl-1,2-diacylglycerol. UDP-glucose + 1,2-Diacyl-sn-glycerol <=> UDP + 3-D-Glucosyl-1,2-diacylglycerol (R02689, EC 2.4.1.336). Catalysed by 1,2-diacylglycerol 3-beta-glucosyltransferase: DKL58_01595.
  Diglucosyldiacylglycerol => Glycerophosphoglycoglycerolipid. Phosphatidylglycerol + Diglucosyldiacylglycerol <=> 1,2-Diacyl-sn-glycerol + Glycerophosphoglycoglycerolipid (R05081, EC 2.7.8.20). Catalysed by lipoteichoic acid synthase: DKL58_02425, DKL58_03760.
  1,2-Diacyl-sn-glycerol => 1,2-Diacyl-3-alpha-D-glucosyl-sn-glycerol. UDP-glucose + 1,2-Diacyl-sn-glycerol <=> UDP + 1,2-Diacyl-3-alpha-D-glucosyl-sn-glycerol (R10850, EC 2.4.1.337). Catalysed by 1,2-diacylglycerol 3-alpha-glucosyltransferase: DKL58_02410.
  alpha-Kojibiosyldiacylglycerol => Glycerophosphoglycoglycerolipid. Phosphatidylglycerol + alpha-Kojibiosyldiacylglycerol <=> 1,2-Diacyl-sn-glycerol + Glycerophosphoglycoglycerolipid (R10849, EC 2.7.8.20). Catalysed by lipoteichoic acid synthase: DKL58_02425, DKL58_03760.
  Glycerone => Glycerone phosphate. Phosphoenolpyruvate + Glycerone <=> Pyruvate + Glycerone phosphate (R01012, EC 2.7.1.121). Catalysed by phosphoenolpyruvate---glycerone phosphotransferase subunit DhaK: dhaK (DKL58_05235), DKL58_07335; phosphoenolpyruvate---glycerone phosphotransferase subunit DhaL: dhaL (DKL58_05230), dhaL (DKL58_07340); phosphoenolpyruvate---glycerone phosphotransferase subunit DhaM: DKL58_05225.
  Acyl-[acyl-carrier protein] => Acyl phosphate. Acyl-[acyl-carrier protein] + Orthophosphate <=> Acyl phosphate + Acyl-carrier protein (R12240, EC 2.3.1.274). Catalysed by phosphate acyltransferase: DKL58_05735.

The pathway described above: Glycerolipid metabolism - Lactobacillus kullabergensis
KEGG pathway lkl00561
Class: Metabolism > Lipid metabolism
